A KEGG organism pathway
Organism: Flavobacterium alkalisoli (Prokaryotes > Bacteria > Bacteroidota > Flavobacterium)
Genes are placed on KEGG's reference pathway by orthology. The organism may not use every step.

Reaction sequence 1
1. D-Fructose 6-phosphate + D-Glyceraldehyde 3-phosphate <=> D-Erythrose 4-phosphate + D-Xylulose 5-phosphate (R01067, EC 2.2.1.1). Catalysed by transketolase: FUA48_16745, FUA48_16750.
2. D-Erythrose 4-phosphate + D-Fructose 6-phosphate <=> Sedoheptulose 7-phosphate + D-Glyceraldehyde 3-phosphate. Sedoheptulose 7-phosphate + D-Glyceraldehyde 3-phosphate <=> D-Erythrose 4-phosphate + D-Fructose 6-phosphate (R08575, EC 2.2.1.2). Catalysed by transaldolase: fsa (FUA48_10795).
3. Sedoheptulose 7-phosphate + D-Glyceraldehyde 3-phosphate <=> D-Ribose 5-phosphate + D-Xylulose 5-phosphate (R01641, EC 2.2.1.1). Catalysed by transketolase: FUA48_16745, FUA48_16750.
4. D-Xylulose 5-phosphate <=> D-Ribulose 5-phosphate. D-Ribulose 5-phosphate <=> D-Xylulose 5-phosphate (R01529, EC 5.1.3.1). Catalysed by ribulose-phosphate 3-epimerase: FUA48_01145.
5. D-Ribulose 5-phosphate <=> D-Ribose 5-phosphate. D-Ribose 5-phosphate <=> D-Ribulose 5-phosphate (R01056, EC 5.3.1.6). Catalysed by ribose 5-phosphate isomerase B: rpiB (FUA48_04070).

Reaction sequence 2 (genes listed for only part of it)
1. beta-D-Glucose 6-phosphate => D-Glucono-1,5-lactone 6-phosphate. Reaction R02736 or R10907. No gene is listed for this step.
2. D-Glucono-1,5-lactone 6-phosphate => 6-Phospho-D-gluconate. D-Glucono-1,5-lactone 6-phosphate + H2O <=> 6-Phospho-D-gluconate (R02035, EC 3.1.1.31). Catalysed by 6-phosphogluconolactonase: FUA48_15200, FUA48_05160.
3. 6-Phospho-D-gluconate => D-Ribulose 5-phosphate. Reaction R01528 or R10221. No gene is listed for this step.
4. D-Ribulose 5-phosphate <=> D-Xylulose 5-phosphate. Reaction R01529 (FUA48_01145), as in step 4 of reaction sequence 1.
5. From the product of step 3: D-Ribulose 5-phosphate <=> D-Ribose 5-phosphate. Reaction R01056 (rpiB), as in step 5 of reaction sequence 1.
6. D-Ribose 5-phosphate + D-Xylulose 5-phosphate <=> Sedoheptulose 7-phosphate + D-Glyceraldehyde 3-phosphate. Reaction R01641 (FUA48_16745, FUA48_16750), as in step 3 of reaction sequence 1.
7. Sedoheptulose 7-phosphate + D-Glyceraldehyde 3-phosphate <=> D-Erythrose 4-phosphate + D-Fructose 6-phosphate. Reaction R08575 (fsa), as in step 2 of reaction sequence 1.
8. D-Erythrose 4-phosphate + D-Xylulose 5-phosphate <=> D-Fructose 6-phosphate + D-Glyceraldehyde 3-phosphate. Reaction R01067 (FUA48_16745, FUA48_16750), as in step 1 of reaction sequence 1.
9. D-Fructose 6-phosphate <=> alpha-D-Glucose 6-phosphate. alpha-D-Glucose 6-phosphate <=> D-Fructose 6-phosphate (R13199, EC 5.3.1.9). Catalysed by glucose-6-phosphate isomerase: FUA48_04695.
10. alpha-D-Glucose 6-phosphate <=> beta-D-Glucose 6-phosphate (R02739, EC 5.3.1.9). Catalysed by glucose-6-phosphate isomerase: FUA48_04695.

Reaction sequence 3 (genes listed for only part of it)
1. D-Ribulose 5-phosphate + Formaldehyde <=> D-arabino-Hex-3-ulose 6-phosphate. Reaction R05338. No gene is listed for this step.
2. D-arabino-Hex-3-ulose 6-phosphate <=> D-Fructose 6-phosphate. Reaction R05339. No gene is listed for this step.
3. D-Fructose 6-phosphate => D-Fructose 1,6-bisphosphate. ATP + D-Fructose 6-phosphate <=> ADP + D-Fructose 1,6-bisphosphate (R00756, EC 2.7.1.11). Catalysed by 6-phosphofructokinase 1: pfkA (FUA48_12665); 6-phosphofructokinase 2: FUA48_08750.
4. D-Fructose 1,6-bisphosphate <=> D-Glyceraldehyde 3-phosphate. D-Fructose 1,6-bisphosphate <=> Glycerone phosphate + D-Glyceraldehyde 3-phosphate (R01068, EC 4.1.2.13). Catalysed by fructose-bisphosphate aldolase, class II: fbaA (FUA48_06565).

Further reactions
* 2-Dehydro-3-deoxy-6-phospho-D-gluconate <=> D-Glyceraldehyde 3-phosphate + Pyruvate (R05605, EC 4.1.2.14). Catalysed by 2-dehydro-3-deoxyphosphogluconate aldolase / (4S)-4-hydroxy-2-oxoglutarate aldolase: FUA48_15795.
* D-Ribose 5-phosphate <=> 5-Phospho-alpha-D-ribose 1-diphosphate. ATP + D-Ribose 5-phosphate <=> AMP + 5-Phospho-alpha-D-ribose 1-diphosphate (R01049, EC 2.7.6.1). Catalysed by ribose-phosphate pyrophosphokinase: FUA48_01855, FUA48_02755.
* 2-Dehydro-3-deoxy-D-gluconate => 2-Dehydro-3-deoxy-6-phospho-D-gluconate. ATP + 2-Dehydro-3-deoxy-D-gluconate <=> ADP + 2-Dehydro-3-deoxy-6-phospho-D-gluconate (R01541, EC 2.7.1.45). Catalysed by 2-dehydro-3-deoxygluconokinase: FUA48_15800.
* D-Fructose 1,6-bisphosphate => D-Fructose 6-phosphate. D-Fructose 1,6-bisphosphate + H2O <=> D-Fructose 6-phosphate + Orthophosphate (R00762, EC 3.1.3.11). Catalysed by fructose-1,6-bisphosphatase I: FUA48_02270.
* alpha-D-Glucose 6-phosphate <=> beta-D-Fructose 6-phosphate (R02740, EC 5.3.1.9). Catalysed by glucose-6-phosphate isomerase: FUA48_04695.
* alpha-D-Ribose 1-phosphate <=> D-Ribose 5-phosphate (R01057, EC 5.4.2.2). Catalysed by phosphoglucomutase: FUA48_08910.

This pathway is Pentose phosphate pathway - Flavobacterium alkalisoli.
KEGG pathway fak00030
Class: Metabolism > Carbohydrate metabolism

Modules complete in this genome
* PRPP biosynthesis, ribose-5P => PRPP (M00005)
* Pentose phosphate pathway, non-oxidative phase, fructose-6P => ribose-5P (M00007)
